Organism: Arabidopsis lyrata
Source: PlantRegMap
Method: promoter scan with the factor's binding motif, no further support

Genes with the motif in their promoter (1133):
354856, 473681, 918722, 887884, 910343, 496603, 925049, 489360, 485937, 484647, 480044, 318525, 487973, 471937, 922027, 934539, 481696, 479629, 919517, 482684, 476363, 490888, 471352, 495199, 917192,
472779, 939486, 941843, 930966, 927328, 926547, 918672, 935009, 472526, 481390, 920317, 317994, 482106, 494587, 942611, 941270, 325389, 496189, 910315, 948999, 494637, 921679, 497006, 475479, 903326,
314716, 496196, 482315, 346994, 313911, 481183, 900951, 355584, 356189, 476017, 335228, 325049, 476549, 937994, 479794, 924675, 486137, 922221, 943335, 932575, 939394, 929072, 909562, 478855, 348023,
489974, 494298, 473263, 334683, 483226, 485094, 923548, 333410, 924783, 933989, 476194, 479599, 892159, 495292, 331146, 483451, 950977, 915903, 492718, 951522, 489351, 493750, 491431, 907271, 491573,
919034, 917996, 487407, 317260, 491085, 489866, 947329, 482264, 474050, 482061, 941712, 933422, 911862, 329850, 936602, 890234, 485150, 481323, 933856, 313537, 357572, 481270, 928133, 947758, 924009,
324444, 914555, 923281, 482518, 491654, 494959, 918728, 470383, 907410, 927080, 934121, 925831, 335919, 486134, 489971, 925842, 315769, 488848, 939784, 941399, 353556, 930286, 922061, 890395, 486380,
915917, 943833, 920084, 491433, 471993, 901770, 483096, 927054, 488150, 920128, 470554, 483845, 900883, 474531, 937630, 494429, 481405, 925784, 489366, 483040, 894335, 494215, 933689, 316920, 922624,
486705, 939849, 488258, 951489, 913492, 488338, 936169, 334090, 943871, 924524, 325645, 334563, 352546, 918621, 896262, 490026, 927326, 472513, 895014, 948538, 940781, 893505, 486481, 929762, 913208,
486808, 480280, 923802, 345344, 472471, 939824, 922868, 923668, 933351, 928617, 927681, 911831, 905826, 473072, 314259, 478759, 489433, 471935, 322459, 323737, 919473, 913344, 907781, 483156, 472249,
493327, 331721, 321616, 484095, 888226, 479651, 497411, 472790, 474571, 472983, 478958, 490018, 890876, 932553, 479220, 920718, 907494, 903108, 494436, 929958, 479371, 481708, 481505, 912257, 331546,
352465, 328625, 495771, 338156, 491165, 316771, 482480, 900188, 929939, 472171, 355133, 897677, 924712, 477436, 485641, 927688, 928978, 317083, 484397, 481932, 479487, 915660, 895136, 478446, 925585,
321648, 905070, 934280, 889155, 479391, 490346, 949060, 927797, 950476, 909539, 481194, 481705, 328350, 922081, 899080, 940982, 924669, 902555, 929022, 315689, 472055, 347079, 934902, 929898, 911906,
482993, 951844, 324760, 902501, 493118, 491296, 482406, 479525, 896827, 482640, 316513, 334176, 489199, 331293, 472257, 493493, 479137, 491683, 485118, 890173, 491487, 932042, 473461, 471979, 475589,
472290, 890516, 936612, 335467, 480740, 928663, 474228, 943869, 471852, 324227, 921889, 479405, 478060, 333020, 926144, 934591, 496841, 892422, 470550, 484228, 324510, 939865, 482407, 922127, 918530,
318289, 909031, 949384, 933868, 322437, 924257, 911192, 342502, 494280, 929790, 927795, 894200, 496205, 492947, 317308, 485503, 483568, 492076, 477366, 313386, 494323, 935131, 940783, 480728, 488554,
329065, 943669, 482548, 932560, 916924, 318360, 475890, 333271, 924260, 475805, 343769, 487721, 332020, 927706, 477404, 314363, 316923, 942396, 936279, 481471, 478733, 891774, 472794, 478735, 349113,
479888, 934938, 889734, 895204, 489258, 497154, 906054, 476907, 474752, 915521, 945247, 494168, 314419, 931277, 930465, 936640, 318670, 943572, 482609, 930393, 907017, 491547, 475177, 481108, 891309,
910917, 896989, 495620, 491676, 939353, 486462, 496146, 901916, 491295, 936950, 490411, 496707, 492798, 950770, 910534, 920492, 475449, 482376, 493291, 482268, 935612, 470218, 473675, 480677, 952200,
354999, 934672, 477295, 938624, 950201, 475772, 939384, 473229, 890784, 471080, 484227, 944034, 472419, 319110, 931769, 357142, 490928, 907841, 486104, 324483, 943517, 337140, 925084, 471563, 952532,
938084, 951610, 485868, 477824, 938213, 332982, 940370, 946375, 918727, 920119, 898756, 472978, 320377, 488918, 950951, 947340, 473025, 479408, 888778, 493824, 347223, 476826, 330043, 488346, 493813,
919419, 920106, 492783, 894258, 896806, 323436, 946213, 911866, 948270, 476684, 480522, 931052, 485881, 940653, 496013, 339396, 925309, 353787, 496835, 479992, 328551, 897135, 478447, 948990, 477481,
353719, 489031, 472310, 942073, 939468, 949389, 353505, 903004, 495040, 485496, 946935, 347211, 494322, 491144, 490278, 904620, 488154, 920027, 495755, 479334, 344762, 472499, 946407, 920107, 918394,
332797, 473169, 492004, 907025, 900464, 935133, 477298, 356188, 927861, 940096, 921175, 330485, 938703, 944869, 922955, 917464, 497005, 480586, 493082, 946804, 918815, 481172, 337708, 930518, 471824,
923157, 492801, 479573, 357219, 491794, 925354, 478828, 931690, 470494, 931954, 323305, 320428, 930294, 471761, 495315, 486110, 906831, 890398, 485055, 487303, 494970, 349416, 487416, 922616, 483346,
923687, 484097, 911872, 478310, 475253, 928022, 939745, 334100, 321676, 332998, 950480, 478956, 950304, 475492, 930748, 919055, 492527, 323150, 489303, 323349, 494134, 916927, 481966, 901939, 484396,
486423, 311407, 943294, 950731, 948115, 908288, 924050, 948265, 938970, 913460, 945676, 491167, 479445, 476341, 932548, 936455, 488508, 494062, 947282, 938089, 933067, 916656, 479638, 906811, 923385,
330428, 351139, 357124, 935148, 937285, 486231, 331872, 492664, 321975, 359313, 911648, 945809, 496955, 905912, 313859, 933887, 477819, 488600, 497233, 350625, 930258, 475816, 497027, 945701, 321803,
934302, 333455, 944077, 496456, 485854, 330033, 929853, 893690, 891979, 340556, 923702, 491071, 943132, 479715, 474658, 488674, 489196, 487562, 484766, 934828, 916067, 479420, 493451, 485419, 475243,
487989, 482625, 489094, 932660, 891137, 477806, 496910, 472054, 901726, 494217, 922602, 477808, 493603, 925774, 900451, 489969, 472395, 887835, 471293, 342794, 934307, 479354, 319696, 327689, 473574,
936699, 939123, 496094, 496670, 491088, 483602, 911875, 331822, 944630, 479675, 475527, 313201, 487587, 496338, 887358, 913090, 483498, 938506, 482606, 931867, 892670, 887595, 334713, 891273, 892272,
471741, 471753, 486142, 910058, 356488, 342500, 493820, 911578, 931532, 322556, 351206, 487148, 470239, 478155, 911175, 940588, 478188, 929326, 471810, 489123, 492522, 942295, 898261, 472225, 930584,
490927, 935755, 334500, 897179, 474815, 485995, 476839, 927538, 486975, 497529, 494325, 486596, 496464, 356702, 912175, 494105, 473286, 941909, 936905, 476701, 349631, 927009, 334257, 921873, 923155,
322062, 951543, 932085, 490933, 945307, 470110, 937728, 900537, 912406, 471865, 482083, 937199, 322682, 473050, 937864, 901342, 895886, 493744, 470644, 481220, 939469, 470724, 478632, 949887, 907924,
931379, 359476, 336460, 946167, 475127, 324761, 470808, 496741, 477851, 472583, 479179, 477820, 916538, 477360, 485952, 944007, 479532, 893605, 936421, 488617, 932873, 934063, 950768, 479140, 901133,
950610, 484196, 930821, 915377, 492480, 915136, 947157, 919540, 944637, 920650, 887492, 900187, 940170, 343407, 473497, 948913, 470987, 496336, 946673, 494356, 477773, 943755, 920798, 935008, 476150,
481190, 949481, 939011, 933309, 949644, 475244, 485172, 925911, 485090, 480909, 946749, 947275, 942093, 932653, 311482, 494446, 944768, 494186, 475030, 907487, 475277, 315978, 945946, 905006, 477469,
471341, 490976, 923072, 907996, 497125, 484837, 475260, 481375, 943165, 930454, 907989, 482111, 914405, 490595, 337391, 490668, 476456, 927728, 489376, 938134, 474478, 475362, 928320, 338900, 480957,
907221, 887546, 337888, 477403, 910140, 938625, 479237, 905600, 349548, 891369, 480621, 911649, 949259, 949018, 483184, 485379, 922615, 937168, 926050, 476809, 950510, 943255, 484586, 315228, 478718,
906489, 928793, 472490, 478845, 933676, 930504, 946520, 476540, 945103, 473605, 925909, 475633, 919991, 490673, 490257, 493890, 918729, 906165, 492225, 485194, 487733, 929632, 946464, 474855, 899272,
913868, 937058, 483782, 947235, 491899, 473823, 896627, 476408, 312565, 482988, 921027, 938626, 494053, 488583, 896802, 481835, 473372, 487697, 920210, 939113, 912501, 929800, 911870, 905775, 496584,
483871, 934108, 487431, 323928, 477947, 488442, 922068, 481325, 486525, 944101, 927461, 891219, 929360, 482160, 924634, 320173, 898070, 942071, 941020, 486315, 940838, 905422, 485541, 946268, 920165,
492872, 494179, 930776, 319027, 489561, 470636, 488576, 345628, 918001, 497430, 493467, 483401, 928063, 933765, 487321, 931688, 487429, 951151, 482470, 341612, 917925, 479171, 471435, 473232, 490419,
486143, 472595, 478437, 906092, 916842, 948427, 924774, 491583, 947885, 481718, 938734, 925041, 491601, 949563, 484214, 482294, 323079, 483964, 347039, 484774, 476789, 938716, 927555, 474113, 917467,
919306, 929484, 477194, 471013, 486495, 938735, 480748, 488124, 894545, 951114, 313907, 889656, 892851, 912174, 952131, 494166, 342507, 923049, 938486, 929201, 491869, 899647, 896477, 331140, 951486,
311921, 907730, 915127, 477888, 490500, 931224, 919773, 315176, 482422, 496869, 928358, 906198, 920871, 898156, 924500, 481852, 911863, 921142, 940383, 316679, 479793, 493156, 486966, 492977, 480276,
312551, 887552, 497387, 488330, 491320, 911938, 937382, 472167

Regulon: 946287 targets
